1,4-dihydroxy-2-naphthoate biosynthesis in Phocaeicola salanitronis DSM 18170

Class: Quinol/quinone metabolism. Proteins placed by automatic annotation (unreviewed entries).

Sub-pathway: 1,4-dihydroxy-2-naphthoate from chorismate
Step 2 of 7: 2-succinyl-5-enolpyruvyl-6-hydroxy-3-cyclohexene-1-carboxylic-acid synthase (EC 2.2.1.9). Genes: menD (Bacsa_2916, F0R1Y0)
  isochorismate + 2-oxoglutarate + H(+) = 5-enolpyruvoyl-6-hydroxy-2-succinyl-cyclohex-3-ene-1-carboxylate + CO2 [RHEA:25593]
Step 6 of 7: 1,4-dihydroxy-2-naphthoyl-CoA synthase (EC 4.1.3.36). Genes: menB (Bacsa_2915, F0R1X9)
  2-succinylbenzoyl-CoA + H(+) = 1,4-dihydroxy-2-naphthoyl-CoA + H2O [RHEA:26562]
